# beta-Alanine metabolism - Pseudorhodobacter turbinis
KEGG pathway pseb00410
Organism: Pseudorhodobacter turbinis (Prokaryotes > Bacteria > Alphaproteobacteria > Pseudorhodobacter)
Derived from the reference map by orthology, which does not show that the pathway is active here.
Class: Metabolism > Metabolism of other amino acids

[Pyrimidine degradation, uracil => beta-alanine, thymine => 3-aminoisobutanoate (module M00046, complete in this genome)]
(1) Uracil <=> 5,6-Dihydrouracil. 5,6-Dihydrouracil + NAD+ <=> Uracil + NADH + H+ (R00977, EC 1.3.1.1). Catalysed by dihydropyrimidine dehydrogenase (NAD+) subunit PreT: EOK75_13400; dihydropyrimidine dehydrogenase (NAD+) subunit PreA: preA (EOK75_13405).
(2) 5,6-Dihydrouracil <=> 3-Ureidopropionate. 5,6-Dihydrouracil + H2O <=> 3-Ureidopropionate (R02269, EC 3.5.2.2). Catalysed by dihydropyrimidinase: hydA (EOK75_13425), hydA (EOK75_06345).
(3) 3-Ureidopropionate <=> beta-Alanine. 3-Ureidopropionate + H2O <=> beta-Alanine + CO2 + Ammonia (R00905, EC 3.5.1.6). Catalysed by beta-ureidopropionase / N-carbamoyl-L-amino-acid hydrolase: EOK75_13420.
(4) New starting compound: Thymine => (R)-5,6-Dihydrothymine. (R)-5,6-Dihydrothymine + NAD+ <=> Thymine + NADH + H+ (R11026, EC 1.3.1.1). Catalysed by dihydropyrimidine dehydrogenase (NAD+) subunit PreT: EOK75_13400; dihydropyrimidine dehydrogenase (NAD+) subunit PreA: preA.
(5) (R)-5,6-Dihydrothymine => (R)-3-Ureidoisobutyrate. (R)-5,6-Dihydrothymine + H2O <=> (R)-3-Ureidoisobutyrate (R03055, EC 3.5.2.2). Catalysed by dihydropyrimidinase: hydA.
(6) (R)-3-Ureidoisobutyrate => (R)-3-Amino-2-methylpropanoate. (R)-3-Ureidoisobutyrate + H2O <=> (R)-3-Amino-2-methylpropanoate + CO2 + Ammonia (R04666, EC 3.5.1.6). Catalysed by beta-ureidopropionase / N-carbamoyl-L-amino-acid hydrolase: EOK75_13420.

[Further reactions]
- Propenoyl-CoA <=> 3-Hydroxypropionyl-CoA. 3-Hydroxypropionyl-CoA <=> Propenoyl-CoA + H2O (R03045, EC 4.2.1.17). Catalysed by 3-hydroxyacyl-CoA dehydrogenase / enoyl-CoA hydratase / 3-hydroxybutyryl-CoA epimerase: EOK75_15510.
- 3-Oxopropanoate => Acetyl-CoA. 3-Oxopropanoate + CoA + NAD+ <=> Acetyl-CoA + CO2 + NADH + H+ (R00705, EC 1.2.1.18, 1.2.1.27). Catalysed by malonate-semialdehyde dehydrogenase (acetylating) / methylmalonate-semialdehyde dehydrogenase: EOK75_13315.
- 3-Oxopropanoate => Acetyl-CoA. 3-Oxopropanoate + CoA + NADP+ <=> Acetyl-CoA + CO2 + NADPH + H+ (R00706, EC 1.2.1.18). Catalysed by malonate-semialdehyde dehydrogenase (acetylating) / methylmalonate-semialdehyde dehydrogenase: EOK75_13315.
- beta-Alanine <=> 3-Oxopropanoate. beta-Alanine + 2-Oxoglutarate <=> 3-Oxopropanoate + L-Glutamate (R00908, EC 2.6.1.19). Catalysed by 4-aminobutyrate aminotransferase: gabT (EOK75_01015), EOK75_19725.
- beta-Alanine => Pantothenate. ATP + (R)-Pantoate + beta-Alanine <=> AMP + Diphosphate + Pantothenate (R02473, EC 6.3.2.1). Catalysed by pantoate--beta-alanine ligase: EOK75_10905.
- 3-Aminopropanal => beta-Alanine. 3-Aminopropanal + NAD+ + H2O <=> beta-Alanine + NADH + H+ (R00904, EC 1.2.1.3). Catalysed by aldehyde dehydrogenase (NAD+): EOK75_07575, EOK75_09805, EOK75_16240, EOK75_00370, EOK75_18685.
- 4-Aminobutyraldehyde => 4-Aminobutanoate. 4-Aminobutyraldehyde + NAD+ + H2O <=> 4-Aminobutanoate + NADH + H+ (R02549, EC 1.2.1.3). Catalysed by aldehyde dehydrogenase (NAD+): EOK75_07575, EOK75_09805, EOK75_16240, EOK75_00370, EOK75_18685.

[Modules complete in this genome]
- Pyrimidine degradation, uracil => beta-alanine, thymine => 3-aminoisobutanoate (M00046)
